# Glycerophospholipid metabolism - Arcobacter roscoffensis
KEGG pathway aros00564
Organism: Arcobacter roscoffensis (Prokaryotes > Bacteria > Campylobacterota > Arcobacter)
The steps and any description are KEGG's general ones. This genome's genes are matched to them by orthology.
Class: Metabolism > Lipid metabolism

Phosphatidylethanolamine (PE) biosynthesis, PA => PS => PE (module M00093, complete in this genome)
Step 1: Phosphatidate => CDP-diacylglycerol. CTP + Phosphatidate <=> Diphosphate + CDP-diacylglycerol (R01799, EC 2.7.7.41). Catalysed by phosphatidate cytidylyltransferase: NJU99_01300.
Step 2: CDP-diacylglycerol => Phosphatidylserine. CDP-diacylglycerol + L-Serine <=> CMP + Phosphatidylserine (R01800, EC 2.7.8.8). Catalysed by CDP-diacylglycerol---serine O-phosphatidyltransferase: NJU99_08040.
Step 3: Phosphatidylserine => Phosphatidylethanolamine. Phosphatidylserine <=> Phosphatidylethanolamine + CO2 (R02055, EC 4.1.1.65). Catalysed by phosphatidylserine decarboxylase: NJU99_13955.

Further reactions
- Phosphatidylcholine => 1-Acyl-sn-glycero-3-phosphocholine. Phosphatidylcholine + H2O <=> 1-Acyl-sn-glycero-3-phosphocholine + Fatty acid (R01315, EC 3.1.1.4). Catalysed by phospholipase A1/A2: NJU99_10220.
- Phosphatidylcholine => 2-Acyl-sn-glycero-3-phosphocholine. Phosphatidylcholine + H2O <=> 2-Acyl-sn-glycero-3-phosphocholine + Fatty acid (R01316, EC 3.1.1.32). Catalysed by phospholipase A1/A2: NJU99_10220.
- sn-Glycero-3-phosphocholine => sn-Glycerol 3-phosphate + Choline. sn-Glycero-3-phosphocholine + H2O <=> Choline + sn-Glycerol 3-phosphate (R01030, EC 3.1.4.46). Catalysed by glycerophosphoryl diester phosphodiesterase: NJU99_07695.
- sn-Glycerol 3-phosphate <=> Glycerone phosphate. sn-Glycerol 3-phosphate + NAD+ <=> Glycerone phosphate + NADH + H+ (R00842, EC 1.1.1.94). Catalysed by glycerol-3-phosphate dehydrogenase (NAD(P)+): NJU99_00255.
- 1-Acyl-sn-glycerol 3-phosphate => Phosphatidate. Phosphatidate + CoA <=> 1-Acyl-sn-glycerol 3-phosphate + Acyl-CoA (R02241, EC 2.3.1.51). Catalysed by 1-acyl-sn-glycerol-3-phosphate acyltransferase: NJU99_01470.
- sn-Glycerol 3-phosphate <=> Glycerone phosphate. sn-Glycerol 3-phosphate + NADP+ <=> Glycerone phosphate + NADPH + H+ (R00844, EC 1.1.1.94). Catalysed by glycerol-3-phosphate dehydrogenase (NAD(P)+): NJU99_00255.
- sn-Glycerol 3-phosphate => 1-Acyl-sn-glycerol 3-phosphate. Acyl phosphate + sn-Glycerol 3-phosphate <=> 1-Acyl-sn-glycerol 3-phosphate + Orthophosphate (R12241, EC 2.3.1.275). Catalysed by acyl phosphate:glycerol-3-phosphate acyltransferase: plsY (NJU99_01870).
- Phosphatidylserine => 2-Acyl-sn-glycero-3-phosphoserine. Phosphatidylserine + H2O <=> 2-Acyl-sn-glycero-3-phosphoserine + Fatty acid (R04034, EC 3.1.1.32). Catalysed by phospholipase A1/A2: NJU99_10220.
- Phosphatidylethanolamine => 1-Acyl-sn-glycero-3-phosphoethanolamine. Phosphatidylethanolamine + H2O <=> 1-Acyl-sn-glycero-3-phosphoethanolamine + Fatty acid (R02053, EC 3.1.1.4). Catalysed by phospholipase A1/A2: NJU99_10220.
- sn-Glycero-3-phosphoethanolamine => Ethanolamine + sn-Glycerol 3-phosphate. sn-Glycero-3-phosphoethanolamine + H2O <=> Ethanolamine + sn-Glycerol 3-phosphate (R01470, EC 3.1.4.46). Catalysed by glycerophosphoryl diester phosphodiesterase: NJU99_07695.
- Phosphatidylethanolamine => 2-Acyl-sn-glycero-3-phosphoethanolamine. Phosphatidylethanolamine + H2O <=> 2-Acyl-sn-glycero-3-phosphoethanolamine + Fatty acid (R02054, EC 3.1.1.32). Catalysed by phospholipase A1/A2: NJU99_10220.
- 2-Acyl-sn-glycero-3-phosphoethanolamine => Phosphatidylethanolamine. Acyl-[acyl-carrier protein] + 2-Acyl-sn-glycero-3-phosphoethanolamine <=> Acyl-carrier protein + Phosphatidylethanolamine (R04864, EC 2.3.1.40). Catalysed by acyl-[acyl-carrier-protein]-phospholipid O-acyltransferase / long-chain-fatty-acid--[acyl-carrier-protein] ligase: NJU99_13660.
- CDP-diacylglycerol => Phosphatidylglycerophosphate. CDP-diacylglycerol + sn-Glycerol 3-phosphate <=> CMP + Phosphatidylglycerophosphate (R01801, EC 2.7.8.5). Catalysed by CDP-diacylglycerol---glycerol-3-phosphate 3-phosphatidyltransferase: pgsA (NJU99_10145).
- Phosphatidylglycerophosphate => Phosphatidylglycerol. Phosphatidylglycerophosphate + H2O <=> Phosphatidylglycerol + Orthophosphate (R02029, EC 3.1.3.27). Catalysed by phosphatidylglycerophosphatase A: NJU99_00940.

Modules complete in this genome
- Phosphatidylethanolamine (PE) biosynthesis, PA => PS => PE (M00093)
